A KEGG organism pathway
Organism: Dickeya aquatica (Prokaryotes > Bacteria > Enterobacteria > Dickeya)
Genes are placed on KEGG's reference pathway by orthology. The organism may not use every step.

## Reactions
- trans-3-Chloro-2-propene-1-ol => trans-3-Chloroallyl aldehyde. trans-3-Chloro-2-propene-1-ol + NAD+ <=> trans-3-Chloroallyl aldehyde + NADH + H+ (R05233, EC 1.1.1.1). Catalysed by S-(hydroxymethyl)glutathione dehydrogenase / alcohol dehydrogenase: adhC (DAQ1742_02012); acetaldehyde dehydrogenase / alcohol dehydrogenase: adhE (DAQ1742_02254); alcohol dehydrogenase: yiaY (DAQ1742_02520).
- cis-3-Chloro-2-propene-1-ol => cis-3-Chloroallyl aldehyde. cis-3-Chloro-2-propene-1-ol + NAD+ <=> cis-3-Chloroallyl aldehyde + NADH + H+ (R05234, EC 1.1.1.1). Catalysed by S-(hydroxymethyl)glutathione dehydrogenase / alcohol dehydrogenase: adhC; acetaldehyde dehydrogenase / alcohol dehydrogenase: adhE; alcohol dehydrogenase: yiaY.

## Compounds on the reference map, across all species
CO2; Acetyl-CoA; Glyoxylate; Formate; Formaldehyde; Acetaldehyde; Glycolate; Oxalate; 3-Oxopropanoate; CO; Ethylene glycol; Acetylene; Dichloromethane; Ethylene; Ethylene oxide; trans-1,3-Dichloropropene; cis-1,3-Dichloropropene; trans-3-Chloro-2-propene-1-ol; cis-3-Chloro-2-propene-1-ol; trans-3-Chloroallyl aldehyde; trans-3-Chloroacrylic acid; cis-3-Chloroacrylic acid; 1,2-Dichloroethane; 2-Chloroethanol; Chloroacetaldehyde; Chloroacetic acid; Tetrachloroethene; Trichloroethene; trans-1,2-Dichloroethene; cis-1,2-Dichloroethene; Vinyl chloride; Trichloroethanol; TCE epoxide; Dichloroacetate; Trichloroacetate; Chloral; cis-3-Chloroallyl aldehyde; 1,1,1-Trichloroethane; 1,1-Dichloroethane; Chloroethane; Chloroethylene oxide; 2-Hydroxyethyl-CoM; 2-Chloro-2-hydroxyethyl-CoM

Name of this pathway: Chloroalkane and chloroalkene degradation - Dickeya aquatica
KEGG pathway daq00625
Class: Metabolism > Xenobiotics biodegradation and metabolism

## Related pathways
- Pyruvate metabolism; Glyoxylate and dicarboxylate metabolism; Methane metabolism
